A KEGG organism pathway
Organism: Rossellomorea aquimaris (Prokaryotes > Bacteria > Bacilli > Rossellomorea)
The steps and any description are KEGG's general ones. This genome's genes are matched to them by orthology.

## Interactions and regulation (reference wiring, genes placed by orthology)
* Key: -> activation, -| inhibition, => induced expression, =| repressed expression, --- binding, -+- dissociation, ..> indirect effect, -/- lost interaction, ... state change.
* U9J35_15855 [iscS]/U9J35_16060 [iscS]/U9J35_17725 [iscS] -> U9J35_13890 [TST]
* U9J35_15855 [iscS]/U9J35_16060 [iscS]/U9J35_17725 [iscS] -> U9J35_12645 [tusA]
* U9J35_15855 [iscS]/U9J35_16060 [iscS]/U9J35_17725 [iscS] -> thiI
* thiI --- U9J35_12400 [thiF]
* thiS -> U9J35_12400 [thiF]

## Genes
* U9J35_15855: cysteine desulfurase family protein [K04487; EC 2.8.1.7]
* U9J35_16060: IscS subfamily cysteine desulfurase [K04487; EC 2.8.1.7]
* U9J35_17725: cysteine desulfurase family protein [K04487; EC 2.8.1.7]
* U9J35_13890: sulfurtransferase [K01011; EC 2.8.1.1, 2.8.1.2]
* U9J35_12645: sulfurtransferase TusA family protein [K04085; EC 2.8.1.-]
* mnmA (U9J35_15850): tRNA 2-thiouridine(34) synthase MnmA [K00566; EC 2.8.1.13]
* thiI (U9J35_17720): tRNA uracil 4-sulfurtransferase ThiI [K03151; EC 2.8.1.4]
* thiS (U9J35_12410): sulfur carrier protein ThiS [K03154]
* U9J35_12400: thiazole biosynthesis adenylyltransferase ThiF [K03148; EC 2.7.7.73]
* U9J35_10300: M67 family metallopeptidase [K21140; EC 3.13.1.6]

The pathway described above: Sulfur relay system - Rossellomorea aquimaris
KEGG pathway raz04122
Class: Genetic Information Processing > Folding, sorting and degradation
